Taurine biosynthesis in Acromyrmex charruanus

Class: Organosulfur biosynthesis. Proteins placed by automatic annotation (unreviewed entries).

Sub-pathway: hypotaurine from L-cysteine
Step 1 of 2: cysteine dioxygenase (EC 1.13.11.20). Genes: Cdo1 (G6Z76_0008868, A0A836FVB5)
  L-cysteine + O2 = 3-sulfino-L-alanine + H(+) [RHEA:20441]
